ascorbate biosynthesis I (L-galactose pathway)

Organism: Populus trichocarpa
Source: PoplarCyc Gramene table (computationally predicted pathway/genome database)

Reactions in order:
1. β-D-fructofuranose 6-phosphate <=> D-mannopyranose 6-phosphate (EC 5.3.1.8; MANNPISOM-RXN)
   enzyme: mannose-6-phosphate isomerase, encoded by GDPS-46555, GDPS-52053
2. D-mannopyranose 6-phosphate => α-D-mannose 1-phosphate (EC 5.4.2.8; PHOSMANMUT-RXN)
   enzyme: phosphomannomutase, encoded by GDPS-48311, GDPS-47864, GDPS-46158
3. H+ + α-D-mannose 1-phosphate + GTP => GDP-α-D-mannose + diphosphate (EC 2.7.7.13; 2.7.7.13-RXN)
   enzyme: mannose-1-phosphate guanylyltransferase, encoded by GDPS-48669, GDPS-52271, GDPS-48670, GDPS-50292, GDPS-45891, GDPS-45925, GDPS-46125
4. GDP-α-D-mannose <=> GDP-β-L-galactose (EC 5.1.3.18; RXN-1882)
   enzyme: GDP-mannose 3,5-epimerase, encoded by GDPS-52267, GDPS-52264, GDPS-52266, GDPS-46252, GDPS-52265
5. GDP-β-L-galactose + phosphate => H+ + GDP + β-L-galactose 1-phosphate (EC 2.7.7.69; RXNQT-4141)
   no enzyme is linked to this step in the database
6. β-L-galactose 1-phosphate + H2O => L-galactopyranose + phosphate (EC 3.1.3.93; RXNQT-4142)
   no enzyme is linked to this step in the database
7. L-galactopyranose + NAD+ => H+ + L-galactono-1,4-lactone + NADH (EC 1.1.1.316; RXN-1884)
   no enzyme is linked to this step in the database
8. 2 oxidized c-type cytochrome + L-galactono-1,4-lactone => L-ascorbate + 2 reduced c-type cytochrome + 3 H+ (EC 1.3.2.3; GALACTONOLACTONE-DEHYDROGENASE-RXN)
   enzyme: L-galactonolactone dehydrogenase<p, encoded by GDPS-45768, GDPS-50190

Genes (19): GDPS-46555, GDPS-52053, GDPS-48311, GDPS-47864, GDPS-46158, GDPS-48669, GDPS-52271, GDPS-48670, GDPS-50292, GDPS-45891, GDPS-45925, GDPS-46125, GDPS-52267, GDPS-52264, GDPS-52266, GDPS-46252, GDPS-52265, GDPS-45768, GDPS-50190

Identifier: PWY-882
Synonyms: vitamin C biosynthesis; ascorbic acid biosynthesis; L-ascorbic acid biosynthesis I; Smirnoff-Wheeler pathway
Pathway class: Ascorbate Biosynthesis
Evidence in the reference record: computational

Summary (from the reference record of this pathway):
Ascorbate (vitamin C) is an important antioxidant and an enzyme cofactor. Higher plants and higher animals (but not humans) can synthesize ascorbate. Plants provide the major dietary vitamin C source for humans. The plant ascorbate biosynthesis pathways have only been recently proposed. They differ from what was found in mammals. About the different routes of ascorbate biosynthesis in plants: The existence of alternative routes in plants and the contribution of each route to ascorbate biosynthesis in vivo have been under debate. Wheeler et al originally proposed a so called linear L-galactose pathway (depicted here) that will require PMI (phosphomannose isomerase), PMM (phosphomannomutase) and VTC1 (GDP-D-mannose pyrophosphorylase) among the others [PMID 9620799]. The failure of detecting PMI activity in many plants in the past has prompted the search for alternative routes and the subsequent proposal of the L-gulose pathway (see L-ascorbate biosynthesis II (plants, L-gulose pathway)) [PMID 12954627], VTC2 cycle (see VTC2 cycle) [PMID 17485667], and extended VTC2 cycle (see extended VTC2 cycle) [PMID 17950389]. However, the recent detection of PMI activity in Arabidopsis, the lower ascorbate contents observed in a PMI silencing line of tobacco, and conversely the higher ascorbate contents obtained in a PMI over-expressing line, and the lower ascorbate levels in the Arabidopsis VTC1 mutants all argue in favor of the linear L-galactose pathway (reviewed in [PMID 18824398]). Another controversial is on VTC2/VTC5. Two activities of VTC2 have been reported, GDP-L-galactose phosphorylase and GDP-L-galactose: hexose-1-P guanylyltransferase. One study suggested the major activity of VTC2 being the guanylyltransferase activity [PMID 17485667], whereas another study suggested phosphorylase being the major activity of VTC2 [PMID 17462988]. The guanylyltransferase activity is critical for the VTC2 cycle and the extended VTC2 cycle. Nonetheless, both activities lead to the formation of L-galactose-1-P, an intermediate in the L-galactose pathway. Arabidopsis double mutants of VTC2/VTC5 are seedling lethal, which can be rescued by supplementation with L-galactose [PMID 17877701]. It demonstrates that the L-galactose pathway is a critical source of ascorbate, at least in Arabidopsis. The extended VTC2 cycle, includes an extra yet unidentified enzyme in comparison with the VTC2 cycle. The putative GDP-D-mannose 2"-epimerase catalyzes the reversible conversion of GDP-D-glucose to GDP-D-mannose. GDP-D-glucose, that can be formed by VTC2, strongly inhibits the GDP-D-mannose 3",5"-epimerase, another enzyme in the VTC2 cycle. Thus, the conversion of the "toxic" GDP-D-glucose by the extended VTC2 cycle puts the pathway in favor over the original VTC2 cycle (reviewed in [PMID 17950389]). In addition, the extended VTC2 cycle can make direct use of D-glucose-1-P which is derived from photosynthesis. The intermediate GDP-sugars in ascorbate biosynthesis are also substrates for cell wall polysaccharides and protein glycosylation. Regulation of ascorbate biosynthesis: Ascorabte biosynthesis is regulated at multiple levels (reviewed in [PMID 18824398]). Jasmonates, which have been shown to increase ascorbate levels in Arabidopsis, were found to induce expression of several genes in the ascorbate biosynthesis pathway, including VTC1, GME (GDP-D-mannose 3",5"-epimerase), and VTC2/VTC5. In addition, VTC2/VTC5, VTC4 (L-galactose-1-P phosphatase), and L-galactono-1,4-lactone dehydrogenase which catalyzes the last step of the L-galactose pathway, were shown regulated by light. The enzyme activity of GME was found under feedback inhibition. Feedback inhibition of VTC2, not at the enzyme activity level, were indicated at the transcriptional level. Experiments with Arabidopsis cell suspension culture indicate that the rate limiting step in ascorbate biosynthesis occurs between D-mannose and L-galactose [PMID 10517845, 16413588]. GME possibly catalyzes the rate limiting step in this pathway [PMID 16413588].
